Organism: Aquilegia oxysepala
Source: MapMan bin assignment (PLAZA 5.0)

Genes assigned to this bin (1):
- Aqoxy2G04070

MapMan bin: Photosynthesis > photophosphorylation > photosystem I > PS-I complex > component PsaL
Identifier: 1.1.4.2.12
Parent bin: Photosynthesis > photophosphorylation > photosystem I > PS-I complex
